Organism: Massilia eurypsychrophila. Proteins placed by automatic annotation (unreviewed entries).

Sub-pathway: 7,8-diaminononanoate from 8-amino-7-oxononanoate (SAM route)
Step 1 of 1: adenosylmethionine--8-amino-7-oxononanoate transaminase (EC 2.6.1.62). Genes: bioA (CR105_01030, A0A2G8TLA5)
  (8S)-8-amino-7-oxononanoate + S-adenosyl-L-methionine = S-adenosyl-4-methylsulfanyl-2-oxobutanoate + (7R,8S)-7,8-diammoniononanoate [RHEA:16861]

Sub-pathway: biotin from 7,8-diaminononanoate
Step 1 of 2: dethiobiotin synthase (EC 6.3.3.3). Genes: bioD (CR105_01040, A0A2G8TL48)
  (7R,8S)-7,8-diammoniononanoate + CO2 + ATP = (4R,5S)-dethiobiotin + ADP + phosphate + 3 H(+) [RHEA:15805]
Step 2 of 2: biotin synthase (EC 2.8.1.6). Genes: bioB (CR105_01045, A0A2G8TL63)
  (4R,5S)-dethiobiotin + (sulfur carrier)-SH + 2 reduced [2Fe-2S]-[ferredoxin] + 2 S-adenosyl-L-methionine = (sulfur carrier)-H + biotin + 2 5'-deoxyadenosine + 2 L-methionine + 2 oxidized [2Fe-2S]-[ferredoxin] [RHEA:22060]

Not placed at a step:
Member: malonyl-[acyl-carrier protein] O-methyltransferase (EC 2.1.1.197). Genes: bioC (CR105_09455, A0A2G8TH76)
  malonyl-[ACP] + S-adenosyl-L-methionine = malonyl-[ACP] methyl ester + S-adenosyl-L-homocysteine [RHEA:17105]
Member: 8-amino-7-oxononanoate synthase (EC 2.3.1.47). Genes: bioF (CR105_01035, A0A2G8TL39)
  6-carboxyhexanoyl-[ACP] + L-alanine + H(+) = (8S)-8-amino-7-oxononanoate + holo-[ACP] + CO2 [RHEA:42288]

Pathway: biotin biosynthesis (cofactor biosynthesis) in Massilia eurypsychrophila.
